23S rRNA modification in Nitrogeniibacter mangrovi M9-3-2

Genome GCF_010983895.1 (Betaproteobacteria); 8 of 12 orthologous groups present.

- RlmE, 23S rRNA U2552 (ribose-2'-O)-methylase RlmE/FtsJ (COG0293; EC 2.1.1.166): G3580_RS11190 (WP_173765531.1, 208 aa)
- RlmH, 23S rRNA pseudoU1915 N3-methylase RlmH (COG1576; EC 2.1.1.177): G3580_RS02710 (WP_173763801.1, 156 aa)
- RlmK, 23S rRNA G2069 N7-methylase RlmK or C1962 C5-methylase RlmI (COG1092; EC 2.1.1.264): G3580_RS02630 (WP_173763786.1, 395 aa), G3580_RS10330 (WP_173765233.1, 346 aa)
- RlmL, 23S rRNA G2445 N2-methylase RlmL (COG0116; EC 2.1.1.173): G3580_RS04075 (WP_173764054.1, 384 aa)
- RlmM, 23S rRNA C2498 (ribose-2'-O)-methylase RlmM (COG2933; EC 2.1.1.186): G3580_RS14410 (WP_173766628.1, 360 aa)
- RlmN, 23S rRNA A2503 and tRNA A37 adenine C2-methylase RlmN (COG0820; EC 2.1.1.192): G3580_RS12295 (WP_173765916.1, 348 aa), G3580_RS13690 (WP_173766378.1, 365 aa)
- RlhA, 23S rRNA C2501 and tRNA U34 5'-hydroxylation protein RlhA/YrrN/YrrO (COG0826): G3580_RS02165 (WP_173763702.1, 299 aa), G3580_RS02170 (WP_173763703.1, 337 aa), G3580_RS05275 (WP_173764267.1, 434 aa)
- RluA, 23S rRNA- or tRNA-specific pseudouridine synthase RluA (COG0564; EC 5.4.99.28;EC 5.4.99.29): G3580_RS08885 (WP_173764914.1, 322 aa), G3580_RS10745 (WP_228720635.1, 306 aa), G3580_RS11745 (WP_228720646.1, 251 aa), G3580_RS19375 (WP_228720722.1, 219 aa)
Not found in this genome: RlmF (COG3129), RlmJ (COG2961), MrnC (COG1939), YhaM (COG3481)
